TCA cycle in Sphingopyxis baekryungensis DSM 16222
Subsystem of EMBL GEMs Sphingopyxis baekryungensis DSM 16222, a genome-scale metabolic model of Sphingopyxis baekryungensis DSM 16222. It holds 3 reactions and 4 genes.
The model file names no subsystems; reactions are grouped by the subsystem or pathway that their identifiers have in BiGG, VMH, KEGG or MetaCyc, so a group may be only a fragment of its pathway.

reaction | equation | compartment | EC | gene rule | PMID
OOR3r: 2-oxoglutarate synthase (rev) | 2-Oxoglutarate + CoA + H+ + Oxidized ferredoxin => CO2 + Succinyl-CoA + Reduced ferredoxin | cytosol | 1.2.7.3 | - | -
PDHcr: Pyruvate dehydrogenase (dihydrolipoamide dehydrogenase) reversible | NAD+ + Dihydrolipoamide => H+ + NADH + Lipoamide | cytosol | 1.8.1.4 | WP_022673082.1 or WP_022673208.1 or WP_022673307.1 | -
AKGDa: Oxoglutarate dehydrogenase (lipoamide) | 2-Oxoglutarate + H+ + Lipoamide <=> CO2 + S Succinyldihydrolipoamide | cytosol | 1.2.4.2 | WP_022673206.1 | -